Inositol phosphate metabolism - Pseudomonas luteola
KEGG pathway plul00562
Organism: Pseudomonas luteola (Prokaryotes > Bacteria > other Gammaproteobacteria > Pseudomonas)
The steps and any description are KEGG's general ones. This genome's genes are matched to them by orthology.
Class: Metabolism > Carbohydrate metabolism

[Reactions]
1D-myo-Inositol 3-phosphate => myo-Inositol. 1D-myo-Inositol 3-phosphate + H2O <=> myo-Inositol + Orthophosphate (R01187, EC 3.1.3.25). Catalysed by myo-inositol-1(or 4)-monophosphatase: FOB45_20410, FOB45_13525.
1-Phosphatidyl-D-myo-inositol => Inositol 1-phosphate. 1-Phosphatidyl-D-myo-inositol + H2O <=> Inositol 1-phosphate + 1,2-Diacyl-sn-glycerol (R03332, EC 3.1.4.3). Catalysed by phospholipase C: FOB45_03200.
Inositol 1-phosphate => myo-Inositol. Inositol 1-phosphate + H2O <=> myo-Inositol + Orthophosphate (R01185, EC 3.1.3.25). Catalysed by myo-inositol-1(or 4)-monophosphatase: FOB45_20410, FOB45_13525.
myo-Inositol <=> 2,4,6/3,5-Pentahydroxycyclohexanone. myo-Inositol + NAD+ <=> 2,4,6/3,5-Pentahydroxycyclohexanone + NADH + H+ (R01183, EC 1.1.1.18). Catalysed by myo-inositol 2-dehydrogenase / D-chiro-inositol 1-dehydrogenase: FOB45_08805.
2,4,6/3,5-Pentahydroxycyclohexanone <=> 3D-3,5/4-Trihydroxycyclohexane-1,2-dione. 2,4,6/3,5-Pentahydroxycyclohexanone <=> 3D-3,5/4-Trihydroxycyclohexane-1,2-dione + H2O (R02782, EC 4.2.1.44). Catalysed by inosose dehydratase: FOB45_05480, iolE (FOB45_08775).
3D-3,5/4-Trihydroxycyclohexane-1,2-dione => 5-Deoxy-D-glucuronate. 3D-3,5/4-Trihydroxycyclohexane-1,2-dione + H2O <=> 5-Deoxy-D-glucuronate (R08603, EC 3.7.1.22). Catalysed by 3D-(3,5/4)-trihydroxycyclohexane-1,2-dione acylhydrolase (decyclizing): iolD (FOB45_08800).
5-Deoxy-D-glucuronate <=> 2-Deoxy-5-keto-D-gluconic acid (R08503, EC 5.3.1.30). Catalysed by 5-deoxy-glucuronate isomerase: iolB (FOB45_08780).
2-Deoxy-5-keto-D-gluconic acid => 2-Deoxy-5-keto-D-gluconic acid 6-phosphate. 2-Deoxy-5-keto-D-gluconic acid + ATP <=> 2-Deoxy-5-keto-D-gluconic acid 6-phosphate + ADP (R05661, EC 2.7.1.92). Catalysed by 5-dehydro-2-deoxygluconokinase: iolC (FOB45_08770).
3-Oxopropanoate => Acetyl-CoA. 3-Oxopropanoate + CoA + NAD+ <=> Acetyl-CoA + CO2 + NADH + H+ (R00705, EC 1.2.1.18, 1.2.1.27). Catalysed by malonate-semialdehyde dehydrogenase (acetylating) / methylmalonate-semialdehyde dehydrogenase: FOB45_23840, FOB45_08790, FOB45_15685.
3-Oxopropanoate => Acetyl-CoA. 3-Oxopropanoate + CoA + NADP+ <=> Acetyl-CoA + CO2 + NADPH + H+ (R00706, EC 1.2.1.18). Catalysed by malonate-semialdehyde dehydrogenase (acetylating) / methylmalonate-semialdehyde dehydrogenase: FOB45_23840, FOB45_08790, FOB45_15685.
Glycerone phosphate => D-Glyceraldehyde 3-phosphate. D-Glyceraldehyde 3-phosphate <=> Glycerone phosphate (R01015, EC 5.3.1.1). Catalysed by triosephosphate isomerase (TIM): FOB45_22980.
myo-Inositol 4-phosphate => myo-Inositol. myo-Inositol 4-phosphate + H2O <=> myo-Inositol + Orthophosphate (R01186, EC 3.1.3.25). Catalysed by myo-inositol-1(or 4)-monophosphatase: FOB45_20410, FOB45_13525.
1D-chiro-Inositol <=> 1-Keto-D-chiro-inositol. 1D-chiro-Inositol + NAD+ <=> 1-Keto-D-chiro-inositol + NADH + H+ (R09951, EC 1.1.1.369). Catalysed by myo-inositol 2-dehydrogenase / D-chiro-inositol 1-dehydrogenase: FOB45_08805.
1-Keto-D-chiro-inositol <=> 2,4,6/3,5-Pentahydroxycyclohexanone (R09952, EC 5.3.99.11). Catalysed by 2-keto-myo-inositol isomerase: FOB45_08795.
